Pyridoxal 5'-phosphate salvage in Nocardiopsis sinuspersici

Class: Cofactor metabolism. Proteins placed by automatic annotation (unreviewed entries).

Sub-pathway: pyridoxal 5'-phosphate from pyridoxine 5'-phosphate
Step 1 of 1: pyridoxal 5'-phosphate synthase (EC 1.4.3.5). Genes: pdxH (NOSIN_19130, A0A1V3C9Y4)
  pyridoxine 5'-phosphate + O2 = pyridoxal 5'-phosphate + H2O2 [RHEA:15149]
  pyridoxamine 5'-phosphate + O2 + H2O = pyridoxal 5'-phosphate + H2O2 + NH4(+) [RHEA:15817]
